Organism: Hanamia caeni. Proteins placed by automatic annotation (unreviewed entries).

Sub-pathway: lipid IV(A) from (3R)-3-hydroxytetradecanoyl-[acyl-carrier-protein] and UDP-N-acetyl-alpha-D-glucosamine
Step 2 of 6: UDP-3-O-acyl-N-acetylglucosamine deacetylase (EC 3.5.1.108); 3-hydroxyacyl-[acyl-carrier-protein] dehydratase (EC 4.2.1.59). Genes: lpxC (EFY79_15200, A0A3M9N9P3)
  a UDP-3-O-[(3R)-3-hydroxyacyl]-N-acetyl-alpha-D-glucosamine + H2O = a UDP-3-O-[(3R)-3-hydroxyacyl]-alpha-D-glucosamine + acetate [RHEA:67816]
  a (3R)-hydroxyacyl-[ACP] = a (2E)-enoyl-[ACP] + H2O [RHEA:13097]
Step 6 of 6: tetraacyldisaccharide 4'-kinase (EC 2.7.1.130). Genes: lpxK (EFY79_14490, A0A3M9NAU1)
  a lipid A disaccharide + ATP = a lipid IVA + ADP + H(+) [RHEA:67840]

Pathway: lipid IV(A) biosynthesis (glycolipid biosynthesis) in Hanamia caeni.
